2759694.3 (emmamglass/bacterialvaginosis_interactions): Amino sugar and nucleotide sugar metabolism
Organism: Gardnerella massiliensis
11 reactions and 8 genes.
The model file names no subsystems; reactions are grouped by the subsystem or pathway that their identifiers have in BiGG, VMH, KEGG or MetaCyc, so a group may be only a fragment of its pathway.
Identifiers like gvg:HMPREF0421_20175 are KEGG genes, often of other species, which seem to stand in for this genome's matching genes.

1. N-Acetyl-D-glucosamine 6-phosphate 2-epimerase (rxn01506_c), EC 5.1.3.9
   N-Acetyl-D-glucosamine 6-phosphate <=> N-Acetylmannosamine 6-phosphate  (cytosol)
   Genes: gvg:HMPREF0421_20175

2. chitobiose N-acetylglucosaminohydrolase (rxn15005_c), EC 3.2.1.52
   Chitobiose + H2O <=> 2 N-Acetyl-beta-D-glucosamine  (cytosol)
   Genes: vig:BKP57_05100

3. UDP-N-acetylmuramate:NADP+ oxidoreductase (rxn02285_c), EC 1.1.1.158, 1.3.1.98
   NADP + UDP-MurNAc <=> NADPH + H+ + UDP-N-acetylglucosamine enolpyruvate  (cytosol)
   Genes: gva:HMPREF0424_0240

4. UDP-N-acetylmuramate:NADP+ oxidoreductase (rxn02284_c), EC 1.1.1.158, 1.3.1.98
   UDP-MurNAc + NAD <=> NADH + H+ + UDP-N-acetylglucosamine enolpyruvate  (cytosol)
   Genes: gva:HMPREF0424_0240

5. N-Acetyl-D-glucosamine-6-phosphate amidohydrolase (rxn01484_c), EC 3.5.1.25
   H2O + N-Acetyl-D-glucosamine 6-phosphate <=> Acetate + D-Glucosamine phosphate  (cytosol)
   Genes: gvg:HMPREF0421_20182

6. D-Glucosamine-6-Phosphate Aminohydrolase (Ketol Isomerizing) (rxn15061_c), EC 3.5.99.6
   D-Glucosamine phosphate + H2O <=> NH3 + 6-O-phosphonato-beta-D-fructofuranose  (cytosol)
   Genes: gvh:HMPREF9231_0060

7. Phosphoglucosamine Mutase (rxn32450_c), EC 5.4.2.10
   D-Glucosamine phosphate <=> D-Glucosamine1-phosphate  (cytosol)
   Genes: gva:HMPREF0424_1148

8. Glucosamine-1-Phosphate N-Acetyltransferase (rxn30020_c), EC 2.3.1.157
   Acetyl-CoA + D-Glucosamine1-phosphate => CoA + H+ + N-Acetyl-D-glucosamine1-phosphate  (cytosol)
   Genes: gva:HMPREF0424_1013

9. Udp-N-Acetylglucosamine Diphosphorylase (rxn30068_c), EC 2.7.7.23
   N-Acetyl-D-glucosamine1-phosphate + UTP <=> UDP-N-acetylglucosamine + PPi  (cytosol)
   Genes: gva:HMPREF0424_1013

10. Phosphoenolpyruvate:Udp-N-Acetyl-D-Glucosamine 1-Carboxyvinyl-Transferase (rxn00461_c), EC 2.5.1.7
   UDP-N-acetylglucosamine + Phosphoenolpyruvate => UDP-N-acetylglucosamine enolpyruvate + Phosphate  (cytosol)
   Genes: gva:HMPREF0424_0206

11. UDP-N-acetyl-D-glucosamine 2-epimerase (rxn00297_c), EC 5.1.3.14
   UDP-N-acetylglucosamine <=> UDP-N-acetyl-D-mannosamine  (cytosol)